One subsystem of EMBL GEMs Isoptericola variabilis JZ7, a genome-scale metabolic model of Isoptericola variabilis JZ7: 4 reactions and 5 genes.
The model file names no subsystems; reactions are grouped by the subsystem or pathway that their identifiers have in BiGG, VMH, KEGG or MetaCyc, so a group may be only a fragment of its pathway.

- H2O + Diphosphate -> H+ + 2 Phosphate in the cytosol. Inorganic diphosphatase (EC 3.6.1.1), encoded by WP_069982379.1 or WP_069983468.1 or WP_069983577.1.
- H2O + Inorganic triphosphate -> H+ + Phosphate + Diphosphate in the cytosol. Inorganic triphosphatase (EC 3.6.1.25), encoded by WP_069982379.1 or WP_069983577.1.
- CO2 + H2O + Phosphoenolpyruvate -> H+ + Oxaloacetate + Phosphate in the cytosol. Phosphoenolpyruvate carboxylase (EC 4.1.1.31), encoded by WP_069983380.1.
- ATP + Oxaloacetate -> ADP + CO2 + Phosphoenolpyruvate in the cytosol. Phosphoenolpyruvate carboxykinase (EC 4.1.1.49), encoded by WP_084817944.1.

Subsystem: Anaplerotic Reactions